2-carboxy-1,4-naphthoquinol biosynthesis

Organism: Aquilegia coerulea
Source: AcoeruleaCyc enzyme list, placed on PMN pathways by enzyme name (computationally predicted pathway/genome database)

Reaction steps:
1. chorismate => isochorismate (EC 5.4.4.2; ISOCHORSYN-RXN)
   enzyme: isochorismate synthase, encoded by Aqcoe3G327700
2. H+ + isochorismate + 2-oxoglutarate => (1R,2S,5S,6S)-2-succinyl-5-enolpyruvyl-6-hydroxycyclohex-3-ene-1-carboxylate + CO2 (EC 2.2.1.9; 2.5.1.64-RXN)
   enzyme: 2-succinyl-5-enolpyruvyl-6-hydroxy-3-cyclohexene-1-carboxylate synthase, encoded by Aqcoe3G071300
3. (1R,2S,5S,6S)-2-succinyl-5-enolpyruvyl-6-hydroxycyclohex-3-ene-1-carboxylate => (1R,6R)-6-hydroxy-2-succinylcyclohexa-2,4-diene-1-carboxylate + pyruvate (EC 4.2.99.20; RXN-9310)
   enzyme: (1R,6R)-2-succinyl-6-hydroxy-2,4-cyclohexadiene-1-carboxylate synthase, encoded by Aqcoe3G071300
4. (1R,6R)-6-hydroxy-2-succinylcyclohexa-2,4-diene-1-carboxylate => 2-succinylbenzoate + H2O (EC 4.2.1.113; O-SUCCINYLBENZOATE-COA-SYN-RXN)
   enzyme: o-succinylbenzoate synthase, encoded by Aqcoe3G071300
5. 2-succinylbenzoate + coenzyme A + ATP => 4-(2'-carboxyphenyl)-4-oxobutyryl-CoA + AMP + diphosphate (EC 6.2.1.26; O-SUCCINYLBENZOATE-COA-LIG-RXN)
   no enzyme is linked to this step in the database
6. H+ + 4-(2'-carboxyphenyl)-4-oxobutyryl-CoA => 1,4-dihydroxy-2-naphthoyl-CoA + H2O (EC 4.1.3.36; NAPHTHOATE-SYN-RXN)
   enzyme: 1,4-dihydroxy-2-naphthoyl-CoA synthase, encoded by Aqcoe3G286400
7. 1,4-dihydroxy-2-naphthoyl-CoA + H2O => H+ + 1,4-dihydroxy-2-naphthoate + coenzyme A (EC 3.1.2.28; RXN-9311)
   enzyme: 1,4-dihydroxy-2-naphthoyl-CoA hydrolase, encoded by Aqcoe5G285700, Aqcoe3G071300

Genes (4): Aqcoe3G327700, Aqcoe3G071300, Aqcoe3G286400, Aqcoe5G285700

Identifier: PWY-5837
Pathway class: 1,4-Dihydroxy-2-Naphthoate Biosynthesis
Part of: superpathway of phylloquinol biosynthesis
Linked pathways: 1,4-dihydroxy-2-naphthoate -> demethylmenaquinol-8 biosynthesis I
Evidence in the reference record: experimental

Summary (from the reference record of this pathway):
2-carboxy-1,4-naphthoquinol is a branch point metabolite leading to the biosynthesis of menaquinone (vitamin K2, in bacteria), phylloquinone (vitamin K1 in plants), and many plant pigments, including some two-ring naphthoquinones (such as lawsone and juglone) and the three-ring anthraquinones (such as alizarin and munjistin). These pigments are mostly found in Rubiaceae, where at least some of them are phytoalexins involved in plant defense. Many of these pigments were used as dyes since the early human history. The benzenoid ring (or A ring) of 1,4-dihydroxy-2-naphthoate is derived from chorismate, derived via the shikimate pathway. The quinone ring (or B ring) is formed by addition of 2-oxoglutarate.
